Phenylalanine, tyrosine and tryptophan biosynthesis - Vibrio breoganii
KEGG pathway vbr00400
Organism: Vibrio breoganii (Prokaryotes > Bacteria > other Gammaproteobacteria > Vibrio)
The steps and any description are KEGG's general ones. This genome's genes are matched to them by orthology.
Class: Metabolism > Amino acid metabolism

Shikimate pathway, phosphoenolpyruvate + erythrose-4P => chorismate (module M00022, complete in this genome):
1) Phosphoenolpyruvate + D-Erythrose 4-phosphate => 2-Dehydro-3-deoxy-D-arabino-heptonate 7-phosphate. Phosphoenolpyruvate + D-Erythrose 4-phosphate + H2O <=> 2-Dehydro-3-deoxy-D-arabino-heptonate 7-phosphate + Orthophosphate (R01826, EC 2.5.1.54). Catalysed by 3-deoxy-7-phosphoheptulonate synthase: A6E01_02405, A6E01_06695, A6E01_13200.
2) 2-Dehydro-3-deoxy-D-arabino-heptonate 7-phosphate => 3-Dehydroquinate. 2-Dehydro-3-deoxy-D-arabino-heptonate 7-phosphate <=> 3-Dehydroquinate + Orthophosphate (R03083, EC 4.2.3.4). Catalysed by 3-dehydroquinate synthase: A6E01_01095.
3) 3-Dehydroquinate <=> 3-Dehydroshikimate. 3-Dehydroquinate <=> 3-Dehydroshikimate + H2O (R03084, EC 4.2.1.10). Catalysed by 3-dehydroquinate dehydratase II: A6E01_12225.
4) 3-Dehydroshikimate <=> Shikimate. Shikimate + NADP+ <=> 3-Dehydroshikimate + NADPH + H+ (R02413, EC 1.1.1.25). Catalysed by shikimate dehydrogenase: A6E01_00260.
5) Shikimate => Shikimate 3-phosphate. ATP + Shikimate <=> ADP + Shikimate 3-phosphate (R02412, EC 2.7.1.71). Catalysed by shikimate kinase: A6E01_01090.
6) Shikimate 3-phosphate <=> 5-O-(1-Carboxyvinyl)-3-phosphoshikimate. Phosphoenolpyruvate + Shikimate 3-phosphate <=> Orthophosphate + 5-O-(1-Carboxyvinyl)-3-phosphoshikimate (R03460, EC 2.5.1.19). Catalysed by 3-phosphoshikimate 1-carboxyvinyltransferase: A6E01_05235.
7) 5-O-(1-Carboxyvinyl)-3-phosphoshikimate => Chorismate. 5-O-(1-Carboxyvinyl)-3-phosphoshikimate <=> Chorismate + Orthophosphate (R01714, EC 4.2.3.5). Catalysed by chorismate synthase: A6E01_08540.

Tryptophan biosynthesis, chorismate => tryptophan (module M00023, complete in this genome):
1) Chorismate => Anthranilate. Chorismate + Ammonia <=> Anthranilate + Pyruvate + H2O (R00985, EC 4.1.3.27). Catalysed by anthranilate synthase component I: A6E01_05645; anthranilate synthase component II: A6E01_05640. Alternatively: Chorismate + L-Glutamine <=> Anthranilate + Pyruvate + L-Glutamate (R00986, EC 4.1.3.27). Catalysed by anthranilate synthase component I: A6E01_05645; anthranilate synthase component II: A6E01_05640.
2) Anthranilate <=> N-(5-Phospho-D-ribosyl)anthranilate. N-(5-Phospho-D-ribosyl)anthranilate + Diphosphate <=> Anthranilate + 5-Phospho-alpha-D-ribose 1-diphosphate (R01073, EC 2.4.2.18). Catalysed by anthranilate phosphoribosyltransferase: A6E01_05635.
3) N-(5-Phospho-D-ribosyl)anthranilate <=> 1-(2-Carboxyphenylamino)-1-deoxy-D-ribulose 5-phosphate (R03509, EC 5.3.1.24). Catalysed by indole-3-glycerol phosphate synthase / phosphoribosylanthranilate isomerase: A6E01_05630.
4) 1-(2-Carboxyphenylamino)-1-deoxy-D-ribulose 5-phosphate <=> Indoleglycerol phosphate. 1-(2-Carboxyphenylamino)-1-deoxy-D-ribulose 5-phosphate <=> Indoleglycerol phosphate + CO2 + H2O (R03508, EC 4.1.1.48). Catalysed by indole-3-glycerol phosphate synthase / phosphoribosylanthranilate isomerase: A6E01_05630.
5) Indoleglycerol phosphate <=> L-Tryptophan. L-Serine + Indoleglycerol phosphate <=> L-Tryptophan + D-Glyceraldehyde 3-phosphate + H2O (R02722, EC 4.2.1.20). Catalysed by tryptophan synthase alpha chain: A6E01_05620; tryptophan synthase beta chain: A6E01_05625.

Phenylalanine biosynthesis, chorismate => phenylpyruvate => phenylalanine (module M00024, complete in this genome):
1) Chorismate <=> Prephenate (R01715, EC 5.4.99.5). Catalysed by chorismate mutase / prephenate dehydratase: A6E01_02435; chorismate mutase / prephenate dehydrogenase: tyrA (A6E01_02410).
2) Prephenate => Phenylpyruvate. Prephenate <=> Phenylpyruvate + H2O + CO2 (R01373, EC 4.2.1.51, 4.2.1.91). Catalysed by cyclohexadienyl dehydratase: A6E01_00125, A6E01_16510; chorismate mutase / prephenate dehydratase: A6E01_02435.
3) Phenylpyruvate <=> L-Phenylalanine. L-Phenylalanine + 2-Oxoglutarate <=> Phenylpyruvate + L-Glutamate (R00694, EC 2.6.1.1, 2.6.1.57, 2.6.1.9). Catalysed by aspartate aminotransferase: A6E01_16095; histidinol-phosphate aminotransferase: A6E01_05280, A6E01_13505; aromatic-amino-acid transaminase: A6E01_07015.

Tyrosine biosynthesis, chorismate => HPP => tyrosine (module M00025, complete in this genome):
1) Chorismate <=> Prephenate. Reaction R01715 (A6E01_02435, tyrA), as in step 1 of module M00024.
2) Prephenate <=> 3-(4-Hydroxyphenyl)pyruvate. Prephenate + NAD+ <=> 3-(4-Hydroxyphenyl)pyruvate + CO2 + NADH + H+ (R01728, EC 1.3.1.12). Catalysed by chorismate mutase / prephenate dehydrogenase: tyrA.
3) 3-(4-Hydroxyphenyl)pyruvate <=> L-Tyrosine. L-Tyrosine + 2-Oxoglutarate <=> 3-(4-Hydroxyphenyl)pyruvate + L-Glutamate (R00734, EC 2.6.1.1, 2.6.1.57, 2.6.1.9). Catalysed by aspartate aminotransferase: A6E01_16095; histidinol-phosphate aminotransferase: A6E01_05280, A6E01_13505; aromatic-amino-acid transaminase: A6E01_07015.

Further reactions:
- Prephenate => L-Arogenate. Oxaloacetate + L-Arogenate <=> L-Aspartate + Prephenate (R01731, EC 2.6.1.57). Catalysed by aromatic-amino-acid transaminase: A6E01_07015.
- L-Arogenate => L-Phenylalanine. L-Arogenate <=> L-Phenylalanine + H2O + CO2 (R00691, EC 4.2.1.51, 4.2.1.91). Catalysed by cyclohexadienyl dehydratase: A6E01_00125, A6E01_16510; chorismate mutase / prephenate dehydratase: A6E01_02435.
- Indoleglycerol phosphate <=> Indole. Indoleglycerol phosphate <=> Indole + D-Glyceraldehyde 3-phosphate (R02340, EC 4.2.1.20). Catalysed by tryptophan synthase alpha chain: A6E01_05620; tryptophan synthase beta chain: A6E01_05625.
- Indole => L-Tryptophan. L-Serine + Indole <=> L-Tryptophan + H2O (R00674, EC 4.2.1.20). Catalysed by tryptophan synthase alpha chain: A6E01_05620; tryptophan synthase beta chain: A6E01_05625.

Modules complete in this genome:
- Shikimate pathway, phosphoenolpyruvate + erythrose-4P => chorismate (M00022)
- Tryptophan biosynthesis, chorismate => tryptophan (M00023)
- Phenylalanine biosynthesis, chorismate => phenylpyruvate => phenylalanine (M00024)
- Tyrosine biosynthesis, chorismate => HPP => tyrosine (M00025)
